Pathway: Carbon fixation in photosynthetic organisms - Borrelia finlandensis
KEGG pathway bff00710
Organism: Borrelia finlandensis (Prokaryotes > Bacteria > Spirochaetota > Borreliella)
Projected from a reference pathway through KEGG orthologs, so not all of it need apply to this organism.
Class: Metabolism > Energy metabolism

Reactions
- 3-Phospho-D-glycerate => 3-Phospho-D-glyceroyl phosphate. ATP + 3-Phospho-D-glycerate <=> ADP + 3-Phospho-D-glyceroyl phosphate (R01512, EC 2.7.2.3). Catalysed by phosphoglycerate kinase: QIA19_00810.
- 3-Phospho-D-glyceroyl phosphate => D-Glyceraldehyde 3-phosphate. D-Glyceraldehyde 3-phosphate + Orthophosphate + NAD+ <=> 3-Phospho-D-glyceroyl phosphate + NADH + H+ (R01061, EC 1.2.1.12). Catalysed by glyceraldehyde 3-phosphate dehydrogenase (phosphorylating): gap (QIA19_00815).
- D-Glyceraldehyde 3-phosphate <=> Glycerone phosphate (R01015, EC 5.3.1.1). Catalysed by triosephosphate isomerase (TIM): tpiA (QIA19_00805).
- D-Glyceraldehyde 3-phosphate + Glycerone phosphate => D-Fructose 1,6-bisphosphate. D-Fructose 1,6-bisphosphate <=> Glycerone phosphate + D-Glyceraldehyde 3-phosphate (R01068, EC 4.1.2.13). Catalysed by fructose-bisphosphate aldolase, class II: fbaA (QIA19_02770).
- D-Erythrose 4-phosphate + Glycerone phosphate => Sedoheptulose 1,7-bisphosphate. Sedoheptulose 1,7-bisphosphate <=> Glycerone phosphate + D-Erythrose 4-phosphate (R01829, EC 4.1.2.13). Catalysed by fructose-bisphosphate aldolase, class II: fbaA.
- D-Ribose 5-phosphate <=> D-Ribulose 5-phosphate (R01056, EC 5.3.1.6). Catalysed by ribose 5-phosphate isomerase A: rpiA (QIA19_03845).
